Cobalamin transport and metabolism - Cuculus canorus (common cuckoo)
KEGG pathway cuca04980
Organism: Cuculus canorus (common cuckoo) (Eukaryotes > Animals > Birds > other Neoaves)
Projected from a reference pathway through KEGG orthologs, so not all of it need apply to this organism.
Only part of this genome's gene assignments is listed here.
Class: Organismal Systems > Digestive system

Interactions and regulation (reference wiring, genes placed by orthology):
  ZNF76/ZNF143 is linked to THAP11 (relation type not given).
  MMAB activates Cob(II)alamin by binding.
  Cobamide coenzyme activates MMUT.
  Cobamide coenzyme binds MMAA.
  MMAA binds MMUT.
  CBLIF binds Cyanocobalamin/Methylcobalamin/Cobamide coenzyme.
  TCN2 binds Cyanocobalamin/Methylcobalamin/Cobamide coenzyme.
  TCN2 dissociates from Cyanocobalamin/Methylcobalamin/Cobamide coenzyme.
  Hydroxocobalamin/Cyanocobalamin/Methylcobalamin activates MMACHC by binding.
  Cob(II)alamin binds MMADHC.
  Cob(II)alamin activates MMADHC by binding.
  MMADHC changes state to Cob(II)alamin.
  [Methionine synthase]-cob(II)alamin activates MTRR by binding.

Genes:
  MTR (104060354): methionine synthase [K00548; EC 2.1.1.13]
  MTRR (104067541): methionine synthase reductase [K00597; EC 1.16.1.8]
  MMAB (104058908): corrinoid adenosyltransferase MMAB isoform X1 [K00798; EC 2.5.1.17]
  MMUT (104067653): methylmalonyl-CoA mutase, mitochondrial [K01847; EC 5.4.99.2]
  ABCD4 (104061697): lysosomal cobalamin transporter ABCD4 isoform X1 [K05678; EC 7.6.2.8]
  MMAA (104067517): GTPase [K07588; EC 3.6.5.-]
  PRDX1 (104060179): peroxiredoxin-1 [K13279; EC 1.11.1.24]
  CBLIF (104063367): gastric intrinsic factor [K14615]
  LMBRD1 (104062705): LMBR1 domain-containing protein 1 [K14617]
  MMACHC (104060209): cyanocobalamin reductase / alkylcobalamin dealkylase isoform X1 [K14618; EC 1.16.1.6, 2.5.1.151]
  TCN2 (104056135): transcobalamin-2 [K14619]
  ZNF76 (104064934): LOW QUALITY PROTEIN: zinc finger protein 76 [K20828]
  ZNF143 (104068868): zinc finger protein 143 isoform X1 [K20828]
  THAP11 (128853509): THAP domain-containing protein 11 [K23211]
  MMADHC (104058541): cobalamin trafficking protein CblD [K26006]
